Carbohydrate-active enzymes of one genome, by CAZy family (locus or protein name [GenBank protein]).
Glycoside Hydrolases (GH) in 85 proteins; GlycosylTransferases (GT) in 53 proteins; Polysaccharide Lyases (PL) in 3 proteins; Carbohydrate Esterases (CE) in 12 proteins; Auxiliary Activitys (AA) in 4 proteins; Carbohydrate-Binding Modules (CBM) in 63 proteins

GH1
  KKR89_05320 [QWC17037.1]
GH3
  KKR89_15050 [QWC15591.1]
  KKR89_05570 (fragment) [QWC17773.1]
  KKR89_17600 [QWC16029.1]
  KKR89_15180 [QWC17976.1]
  KKR89_17545 [QWC16018.1]
GH5
  KKR89_03655 [QWC16752.1]
  KKR89_02420 [QWC17696.1]
GH5+CBM2
  KKR89_09380 [QWC17858.1]
  KKR89_13905 [QWC15390.1]
GH6+CBM2
  KKR89_09375 [QWC14603.1]
GH9
  KKR89_02380 [QWC16538.1]
GH9+CBM2
  KKR89_17665 [QWC16042.1]
GH9+CBM3+CBM2
  KKR89_00085 [QWC16127.1]
GH10
  KKR89_17525 [QWC16014.1]
  KKR89_03995 [QWC16810.1]
  KKR89_17610 [QWC16031.1]
  KKR89_10370 [QWC14772.1]
GH10+CBM2
  KKR89_17575 [QWC16024.1]
  KKR89_12460 [QWC15132.1]
  KKR89_17505 [QWC16011.1]
GH10+CBM2+GH62
  KKR89_15040 [QWC15589.1]
GH11+CBM2
  KKR89_01300 [QWC16346.1]
  KKR89_11380 [QWC14947.1]
GH11+CBM2+CE4+CBM2
  KKR89_01295 [QWC16345.1]
GH13
  KKR89_05405 (TreS) [QWC17768.1]
  KKR89_08555 (TreY) [QWC17592.1]
  KKR89_11020 [QWC14888.1]
  KKR89_05615 [QWC17083.1]
  KKR89_05410 [QWC17769.1]
  KKR89_17265 [QWC15968.1]
  KKR89_16275 [QWC15799.1]
  KKR89_16675 [QWC15866.1]
GH13+CBM48+GH13
  KKR89_12560 (PulA) [QWC15152.1]
GH15
  KKR89_09780 [QWC14671.1]
  KKR89_04060 [QWC16821.1]
  KKR89_03450 [QWC16717.1]
GH20
  KKR89_04205 [QWC16848.1]
GH25
  KKR89_02000 [QWC17685.1]
GH26
  KKR89_16060 [QWC15764.1]
GH27
  KKR89_13600 [QWC15338.1]
GH27+CBM13
  KKR89_02105 [QWC16492.1]
GH31
  KKR89_00615 [QWC16220.1]
GH32
  KKR89_15945 [QWC15747.1]
GH36
  KKR89_05390 [QWC17767.1]
GH39
  KKR89_14890 [QWC15564.1]
  KKR89_04095 [QWC16828.1]
GH42
  KKR89_14880 [QWC15563.1]
  KKR89_15030 [QWC15587.1]
GH43
  KKR89_15595 [QWC15685.1]
  KKR89_02830 [QWC17708.1]
GH43+CBM6+CBM13
  KKR89_02100 [QWC16491.1]
GH43+CBM91
  KKR89_15175 [QWC15613.1]
GH48+CBM2
  KKR89_15625 [QWC15690.1]
GH51
  KKR89_15600 [QWC15686.1]
  KKR89_17490 [QWC16008.1]
GH67
  KKR89_14860 [QWC15559.1]
GH74+CBM2
  KKR89_09435 [QWC14614.1]
GH77
  KKR89_06690 (MalQ) [QWC17267.1]
GH81
  KKR89_02675 [QWC16590.1]
  KKR89_15885 [QWC15737.1]
  KKR89_06495 [QWC17234.1]
GH92
  KKR89_16625 [QWC15856.1]
GH94
  KKR89_00665 [QWC16230.1]
GH95
  KKR89_14915 [QWC15567.1]
GH114
  KKR89_00305 [QWC16165.1]
GH120
  KKR89_02220 [QWC16513.1]
GH146
  KKR89_05790 [QWC17115.1]
GH184
  KKR89_04860 [QWC17755.1]
GT1
  KKR89_15800 [QWC15723.1]
GT2
  KKR89_11805 [QWC15017.1]
  KKR89_08725 [QWC17620.1]
  KKR89_03665 [QWC16754.1]
  KKR89_11815 [QWC15019.1]
  KKR89_02665 [QWC16588.1]
  KKR89_08770 [QWC17627.1]
  KKR89_11795 [QWC15015.1]
  KKR89_04385 [QWC16875.1]
  KKR89_11765 [QWC15011.1]
  KKR89_08570 [QWC17594.1]
  KKR89_11840 [QWC15024.1]
  KKR89_16065 [QWC15765.1]
  KKR89_08740 [QWC17842.1]
  KKR89_04395 [QWC16876.1]
  KKR89_16040 [QWC17995.1]
  KKR89_03760 [QWC16772.1]
  KKR89_03775 [QWC16775.1]
GT2+GT2
  KKR89_11855 [QWC15026.1]
GT4
  KKR89_08265 (GlgA) [QWC17537.1]
  KKR89_08710 [QWC17617.1]
  KKR89_12670 [QWC15173.1]
  KKR89_03770 [QWC16774.1]
  KKR89_16630 [QWC15857.1]
  KKR89_04365 [QWC17743.1]
  KKR89_03755 [QWC16771.1]
  KKR89_03780 [QWC16776.1]
  KKR89_11900 [QWC15034.1]
  KKR89_08830 [QWC17843.1]
  KKR89_09545 [QWC14630.1]
  KKR89_04380 [QWC16874.1]
  KKR89_04425 [QWC16881.1]
  KKR89_03240 [QWC16679.1]
  KKR89_04405 [QWC16877.1]
  KKR89_03625 [QWC16746.1]
GT4+GT4
  KKR89_11845 [QWC17914.1]
GT9
  KKR89_08720 [QWC17619.1]
GT20
  KKR89_03360 [QWC16702.1]
GT28
  KKR89_07775 [QWC17457.1]
GT35
  KKR89_02750 [QWC16602.1]
  KKR89_05415 (GlgP) [QWC17049.1]
GT39
  KKR89_04210 [QWC16849.1]
GT51
  KKR89_17960 [QWC16094.1]
  KKR89_15555 [QWC15678.1]
GT94
  KKR89_03690 [QWC16759.1]
  KKR89_04390 [QWC17744.1]
GT119
  KKR89_07770 (FtsW) [QWC17820.1]
GT128
  KKR89_03650 [QWC16751.1]
GTnc
  KKR89_02505 [QWC16560.1]
  KKR89_11775 [QWC15013.1]
  KKR89_11865 [QWC17915.1]
  KKR89_03635 [QWC16748.1]
  KKR89_08715 [QWC17618.1]
PLnc
  KKR89_04435 [QWC16883.1]
CE1+CBM2
  KKR89_12525 [QWC15145.1]
CE2+CBM2
  KKR89_17410 [QWC15993.1]
CE3+CBM13
  KKR89_01960 [QWC16466.1]
CE4
  KKR89_16670 [QWC15865.1]
CE7
  KKR89_04570 [QWC16906.1]
CE9
  KKR89_05310 [QWC17035.1]
CE14
  KKR89_04635 (McA) [QWC16917.1]
  KKR89_04820 [QWC16951.1]
CE15+CBM2
  KKR89_17360 [QWC18025.1]
AA10+CBM2
  KKR89_01720 [QWC16420.1]
  KKR89_00835 [QWC16263.1]
  KKR89_00820 [QWC16260.1]
  KKR89_01825 (fragment) [QWC17684.1]
CBM2
  KKR89_06970 (fragment) [QWC17806.1]
  KKR89_10250 [QWC14751.1]
  KKR89_05020 [QWC16985.1]
  KKR89_07655 [QWC17435.1]
  KKR89_15715 [QWC15708.1]
CBM2+GH5+CBM46
  KKR89_17595 [QWC16028.1]
CBM2+GH6
  KKR89_14515 [QWC15494.1]
  KKR89_14520 [QWC15495.1]
CBM2+PL11
  KKR89_15130 [QWC15604.1]
CBM4+CBM4+GH9
  KKR89_07390 [QWC17384.1]
CBM13+GH43+CBM91
  KKR89_06240 [QWC17786.1]
CBM13+GH62
  KKR89_14085 [QWC15416.1]
CBM13+PL3
  KKR89_06375 [QWC17213.1]
CBM22+CBM22+CBM22+CEnc+CBM22+GH10+CBMnc+CBM9
  KKR89_03185 [QWC16671.1]
CBM22+CBM22+CEnc+CBM22+GH10+CBMnc+CBM9
  KKR89_03190 [QWC16672.1]
CBM22+CBM22+GH10+CBMnc+CBM9
  KKR89_03195 [QWC16673.1]
CBM22+GH10+CBM2
  KKR89_04470 [QWC16889.1]
CBM48+GH13
  KKR89_05430 (GlgX) [QWC17771.1]
  KKR89_08560 (GlgX) [QWC17593.1]
  KKR89_05380 (GlgB) [QWC17045.1]
  KKR89_08550 (TreZ) [QWC17591.1]
CBM50
  KKR89_15285 [QWC15632.1]
  KKR89_11660 [QWC17910.1]
  KKR89_07635 [QWC17431.1]
CBM50+CBM50+CBM50+GH23
  KKR89_10450 [QWC14785.1]
CBMnc
  KKR89_16755 [QWC15882.1]

Name of this entry: Cellulomonas dongxiuzhuiae zg-ZUI157.